# LOC106314508 targets

Organism: Brassica oleracea
Source: PlantRegMap

Genes with the motif in their promoter (1142):
LOC106334852, LOC106307608, LOC106333703, LOC106293771, LOC106333378, LOC106318428, LOC106334627, LOC106325528, LOC106309963, LOC106344564, LOC106314021, LOC106332629, LOC106335053, LOC106305314, LOC106318191, LOC106334475, LOC106296200, LOC106320523, LOC106308349, LOC106332452, LOC106319908, LOC106343508, LOC106310546, LOC106301104, LOC106327576,
LOC106328940, LOC106318049, LOC106332363, LOC106315890, LOC106300749, LOC106324975, LOC106321436, LOC106300770, LOC106297802, LOC106321524, LOC106295521, LOC106326375, LOC106293106, LOC106305607, LOC106332742, LOC106298493, LOC106292488, LOC106310359, nad4L, LOC106316432, LOC106307071, LOC106336800, LOC106344207, LOC106339496, LOC106343778,
LOC106321148, LOC106331682, LOC106336153, LOC106298473, LOC106331276, LOC106343522, LOC106341351, LOC106299240, LOC106294032, LOC106308406, LOC106342978, LOC106302267, LOC106295462, LOC106301999, LOC106322904, LOC106328798, LOC106323368, LOC106298019, LOC106327965, LOC106301297, LOC106329060, LOC106305855, LOC106304719, LOC106337795, LOC106328722,
LOC106320583, LOC106318801, LOC106326302, LOC106298152, LOC106313271, LOC106331223, LOC106327593, LOC106334352, LOC106332042, LOC106313758, LOC106312406, LOC106292383, LOC106316976, LOC106310722, LOC106310065, LOC106316169, LOC106336062, LOC106336391, LOC106309736, LOC106315904, LOC106325059, LOC106329673, LOC106343006, LOC106306013, LOC106303380,
LOC106341676, LOC106338736, LOC106307314, LOC106299886, LOC106340056, LOC106342062, LOC106332075, LOC106307117, LOC106315569, LOC106306273, LOC106345116, LOC106307006, LOC106324544, LOC106331986, LOC106304444, LOC106332690, LOC106313787, LOC106340373, LOC106306070, LOC106333894, LOC106298412, LOC106301495, LOC106337670, LOC106318692, LOC106322869,
LOC106343311, LOC106292618, LOC106325619, LOC106318031, LOC106319650, LOC106301865, LOC106301896, LOC106296330, LOC106292642, LOC106311253, LOC106311178, LOC106340002, LOC106338858, LOC106296415, LOC106338892, LOC106307739, LOC106311961, LOC106306602, LOC106305728, LOC106324926, LOC106298492, LOC106313591, LOC106307848, LOC106328307, LOC106339424,
LOC106333795, LOC106322373, LOC106308880, LOC106335059, LOC106309888, LOC106328224, LOC106327706, LOC106334839, LOC106325599, LOC106293609, LOC106292323, LOC106292460, LOC106331153, LOC106338758, LOC106296208, LOC106302271, LOC106316016, LOC106294973, LOC106294647, LOC106319844, LOC106311982, LOC106300324, LOC106336511, LOC106311006, LOC106332127,
LOC106296633, LOC106306790, LOC106340576, LOC106333175, LOC106337723, LOC106335327, LOC106317446, LOC106314391, LOC106314738, LOC106324698, LOC106324965, LOC106300831, LOC106329130, LOC106338244, LOC106315587, LOC106335018, LOC106331987, LOC106307023, LOC106326197, LOC106342512, LOC106310150, LOC106292481, LOC106342206, LOC106338173, LOC106329207,
LOC106322596, LOC106315004, LOC106334762, LOC106317612, LOC106335317, LOC106328794, LOC106318983, LOC106294972, LOC106323650, LOC106344966, LOC106311699, LOC106338142, LOC106338613, LOC106334951, LOC106329413, LOC106305605, LOC106315772, LOC106311166, LOC106338794, LOC106297643, LOC106341265, LOC106310020, LOC106299400, LOC106299052, LOC106317537,
LOC106302196, LOC106320678, LOC106294725, LOC106312741, LOC106315760, LOC106328006, LOC106309628, LOC106301892, LOC106296816, LOC106318080, LOC106320587, LOC106301584, LOC106306200, LOC106300037, LOC106333041, TRNAI-UAU, LOC106328801, LOC106334304, LOC106344598, LOC106297609, LOC106328886, LOC106318755, LOC106333048, LOC106306830, LOC106330128,
LOC106307725, LOC106312223, LOC106332163, LOC106327383, LOC106340650, LOC106338632, LOC106314035, LOC106320475, LOC106297121, LOC106339233, LOC106314692, LOC106318150, LOC106316693, LOC106323968, LOC106310246, LOC106297310, LOC106318002, LOC106315556, LOC106344519, LOC106310428, LOC106301832, LOC106313426, LOC106330627, LOC106343794, LOC106293078,
LOC106344016, LOC106307008, LOC106344281, LOC106345057, LOC106342758, LOC106331776, LOC106315361, LOC106328022, LOC106308462, LOC106338629, LOC106320439, LOC106300806, LOC106344685, LOC106309582, LOC106327039, LOC106294745, LOC106332102, LOC106340747, LOC106309134, LOC106339411, LOC106297989, LOC106334884, LOC106295037, LOC106325731, LOC106344091,
LOC106328538, LOC106324914, LOC106323665, LOC106296222, LOC106329066, LOC106301375, LOC106311674, LOC106345127, LOC106305225, LOC106297265, LOC106336501, TRNAY-GUA, LOC106339509, LOC106322874, LOC106307163, LOC106326746, LOC106307390, LOC106297911, LOC106338361, LOC106306702, LOC106312677, LOC106317088, LOC106294125, LOC106316185, LOC106305890,
LOC106329263, LOC106330855, LOC106331072, LOC106312249, LOC106335730, LOC106300707, LOC106307622, LOC106323768, LOC106308356, LOC106304226, LOC106323617, LOC106314048, LOC106313704, LOC106330921, LOC106339361, LOC106312694, LOC106301646, LOC106319387, LOC106323059, LOC106318172, LOC106301210, LOC106305087, LOC106343723, LOC106336292, LOC106303984,
LOC106319588, LOC106319795, LOC106338642, LOC106294617, LOC106327016, LOC106335988, LOC106337651, LOC106333427, LOC106295813, LOC106339964, LOC106293810, LOC106332802, LOC106331771, LOC106305831, LOC106301917, LOC106312119, LOC106299339, LOC106306785, LOC106338946, LOC106334571, LOC106300956, LOC106316353, LOC106316137, LOC106299146, LOC106302638,
LOC106342972, LOC106331417, LOC106315203, LOC106343863, LOC106322989, LOC106310532, LOC106311623, LOC106324546, LOC106317841, LOC106309210, LOC106325926, LOC106293559, LOC106329670, LOC106343812, LOC106316324, LOC106313367, LOC106344494, LOC106294597, LOC106339518, LOC106336191, LOC106339799, LOC106326834, LOC106307424, LOC106336822, LOC106313678,
LOC106331744, LOC106299290, LOC106313268, LOC106341597, LOC106312722, LOC106299931, LOC106313534, LOC106336452, LOC106312454, LOC106338686, LOC106298549, LOC106309461, LOC106302776, LOC106328540, LOC106337128, TRNAG-GCC, LOC106335536, LOC106294644, LOC106323387, LOC106308201, LOC106304012, LOC106305127, LOC106319002, LOC106314938, LOC106335156,
LOC106300873, LOC106305128, LOC106305039, LOC106296476, LOC106315591, LOC106295077, LOC106335472, LOC106295790, LOC106343007, LOC106323618, LOC106309787, LOC106318218, LOC106341354, LOC106304218, LOC106337539, LOC106305273, LOC106325569, LOC106333941, LOC106293132, LOC106297095, LOC106295270, LOC106302114, LOC106305453, LOC106337390, LOC106338494,
LOC106338158, LOC106323428, LOC106328598, LOC106321252, LOC106294742, LOC106331237, LOC106333476, LOC106304377, LOC106339330, LOC106321702, LOC106337733, LOC106301009, LOC106313455, LOC106307224, LOC106299549, LOC106295232, LOC106297968, LOC106344835, LOC106327878, LOC106318245, LOC106340749, LOC106327914, LOC106342131, LOC106336919, LOC106309536,
LOC106319256, LOC106318941, LOC106295163, LOC106331436, LOC106337191, LOC106308195, LOC106298085, LOC106336863, LOC106305993, LOC106295116, LOC106296470, LOC106293501, LOC106296697, LOC106332908, LOC106332865, LOC106340920, LOC106314751, LOC106313171, LOC106300641, LOC106339718, LOC106311850, LOC106310122, LOC106295413, LOC106326012, LOC106302793,
LOC106330366, LOC106339840, LOC106343567, LOC106310831, LOC106305695, LOC106295108, LOC106301466, LOC106316114, LOC106312019, LOC106302616, LOC106312942, LOC106342546, LOC106294628, LOC106336643, LOC106320212, LOC106318319, LOC106303529, LOC106338541, LOC106305849, LOC106294190, LOC106315000, LOC106320962, LOC106297465, LOC106310792, LOC106322704,
LOC106312314, LOC106321171, LOC106321500, LOC106330908, LOC106339174, LOC106323799, LOC106315769, LOC106337020, LOC106332552, LOC106306954, LOC106323682, LOC106319434, LOC106318225, LOC106298268, LOC106336253, LOC106343945, LOC106309470, LOC106339751, LOC106335187, LOC106316457, LOC106327379, LOC106332456, LOC106337625, LOC106324588, LOC106319907,
LOC106306278, LOC106332589, LOC106331962, LOC106336810, LOC106308619, LOC106342819, LOC106311831, LOC106341112, LOC106330142, LOC106318561, LOC106311558, TRNAA-UGC, LOC106332515, LOC106337609, LOC106319524, LOC106326181, LOC106315775, LOC106297035, LOC106332508, LOC106307855, LOC106321627, LOC106319192, LOC106321000, LOC106341166, LOC106318194,
LOC106338451, LOC106336085, LOC106319751, LOC106309648, LOC106294431, LOC106301767, LOC106309687, LOC106339911, LOC106340465, LOC106340555, LOC106296980, LOC106341200, LOC106304045, LOC106299666, LOC106326297, LOC106323255, LOC106343867, LOC106309164, LOC106308121, LOC106315593, LOC106314852, LOC106316077, LOC106334080, LOC106300424, LOC106339953,
LOC106304178, LOC106326094, LOC106325491, LOC106295545, LOC106333517, LOC106295602, LOC106324029, LOC106332848, LOC106326940, LOC106316311, LOC106307526, LOC106304180, LOC106307681, LOC106292531, LOC106333241, LOC106315509, LOC106343938, LOC106309771, LOC106298467, LOC106315679, LOC106313665, LOC106312422, LOC106319692, LOC106298045, LOC106296852,
LOC106335305, LOC106327051, LOC106330047, LOC106311515, LOC106331538, LOC106320621, LOC106294889, LOC106337014, LOC106331195, LOC106303477, LOC106292775, LOC106297334, LOC106292983, LOC106334850, LOC106294602, LOC106297124, LOC106315889, LOC106303015, LOC106311089, LOC106296420, LOC106318660, LOC106307238, LOC106318502, LOC106337031, LOC106334955,
LOC106337174, LOC106337263, LOC106306831, LOC106336725, LOC106341267, LOC106306889, LOC106302578, LOC106335751, LOC106322888, LOC106313004, LOC106305688, LOC106306158, LOC106295065, LOC106316741, LOC106303213, LOC106327203, LOC106298282, LOC106292211, LOC106331074, LOC106313321, LOC106306531, LOC106308417, LOC106310400, LOC106335510, LOC106340052,
LOC106299179, LOC106296526, LOC106320765, LOC106324623, LOC106307723, LOC106315614, LOC106315979, LOC106345053, LOC106314986, LOC106327289, LOC106292773, LOC106299360, LOC106310713, LOC106308921, LOC106317914, LOC106315864, LOC106303134, LOC106301304, LOC106294764, orf105, LOC106343301, LOC106326974, LOC106328816, LOC106324674, LOC106312695,
LOC106344700, LOC106301234, LOC106331527, LOC106344866, LOC106341218, LOC106343419, LOC106313763, LOC106325922, LOC106332161, LOC106314847, LOC106293307, LOC106294305, LOC106326900, LOC106311909, LOC106295007, LOC106327822, LOC106313333, LOC106326123, LOC106338847, LOC106296098, LOC106328042, LOC106335976, LOC106328738, LOC106336474, LOC106307535,
LOC106341459, LOC106308929, LOC106343319, LOC106293389, LOC106340086, TRNAW-CCA, LOC106318870, LOC106315846, LOC106327143, LOC106325505, LOC106292430, LOC106304855, LOC106303104, LOC106327162, LOC106323119, LOC106332996, LOC106340161, LOC106316908, LOC106301069, LOC106326441, LOC106314041, LOC106337636, LOC106314058, LOC106323180, LOC106343696,
LOC106337970, LOC106317273, LOC106295244, LOC106324363, LOC106331883, LOC106327485, LOC106309688, LOC106334588, LOC106304163, LOC106342060, LOC106333252, LOC106298126, LOC106316237, LOC106324750, LOC106316854, LOC106319706, LOC106318199, LOC106311940, LOC106342249, LOC106297022, LOC106328800, LOC106312781, LOC106306937, LOC106335834, LOC106295041,
LOC106319137, LOC106342009, LOC106331066, LOC106319932, LOC106344078, LOC106329374, LOC106295576, LOC106312754, LOC106334249, LOC106340454, LOC106297811, LOC106333952, LOC106301581, LOC106340029, LOC106304317, LOC106300771, LOC106314376, LOC106343804, LOC106307075, LOC106320918, LOC106317311, LOC106296006, LOC106318665, LOC106305980, LOC106293889,
LOC106343841, LOC106344865, LOC106310230, LOC106320082, LOC106323178, LOC106292935, LOC106311981, LOC106334683, LOC106331697, LOC106345071, LOC106308001, LOC106324612, LOC106305626, LOC106334499, LOC106334754, LOC106316120, LOC106333140, LOC106335450, LOC106331532, LOC106301283, LOC106340520, LOC106299947, LOC106332698, LOC106318629, LOC106303778,
LOC106333561, LOC106294827, LOC106298754, LOC106331585, LOC106318966, LOC106329200, LOC106315832, LOC106294101, LOC106340988, LOC106304059, LOC106306604, LOC106330820, LOC106305415, LOC106321410, LOC106323034, LOC106326109, LOC106306445, LOC106304250, LOC106296895, LOC106295105, LOC106312706, LOC106293207, LOC106295035, LOC106297913, LOC106338193,
LOC106320896, LOC106304202, LOC106296734, LOC106335424, LOC106331675, LOC106310331, LOC106318636, LOC106316583, LOC106321433, LOC106299974, LOC106337168, LOC106329574, LOC106299926, LOC106310379, LOC106339133, LOC106318242, LOC106316459, LOC106328761, LOC106308850, LOC106318804, LOC106311363, LOC106307284, LOC106323906, LOC106293296, LOC106301592,
LOC106294479, LOC106321189, LOC106327786, orf101c, LOC106300981, LOC106336383, LOC106306545, LOC106328034, LOC106307590, LOC106329572, LOC106340024, LOC106333173, LOC106337614, LOC106312776, LOC106303720, LOC106314707, LOC106313012, LOC106334256, LOC106327212, LOC106304773, LOC106342586, LOC106330722, LOC106294392, LOC106334477, LOC106313272,
LOC106333613, LOC106308027, LOC106332329, LOC106343459, LOC106335791, LOC106333178, LOC106312879, LOC106312495, LOC106310473, LOC106295637, LOC106329445, LOC106292921, LOC106334771, LOC106309237, nad4, LOC106330215, LOC106318892, LOC106341319, LOC106302252, LOC106292701, LOC106312587, LOC106315652, LOC106304569, LOC106311847, LOC106298518,
LOC106319313, LOC106310446, LOC106306160, LOC106299755, LOC106316882, LOC106337365, LOC106327107, LOC106296741, LOC106310648, LOC106292853, LOC106308954, LOC106328633, LOC106334298, LOC106300980, LOC106318126, LOC106329192, LOC106326737, LOC106328975, LOC106311555, LOC106327875, LOC106316100, LOC106342276, LOC106313260, LOC106300012, LOC106306730,
LOC106301349, LOC106324042, LOC106344624, LOC106294863, LOC106292408, LOC106294530, LOC106295916, LOC106297924, LOC106313923, LOC106322769, LOC106336604, LOC106334187, LOC106312650, LOC106339388, LOC106303993, LOC106300883, LOC106301080, LOC106315508, LOC106325153, LOC106338777, LOC106342850, LOC106313835, LOC106323920, LOC106310417, LOC106339948,
LOC106318769, LOC106336388, TRNAR-CCU, LOC106316184, LOC106309241, LOC106292331, LOC106325401, LOC106328668, LOC106318261, LOC106323012, LOC106342619, LOC106311295, LOC106330699, LOC106300235, LOC106335024, LOC106307160, LOC106340281, LOC106328240, LOC106336081, LOC106330137, LOC106328957, LOC106303774, LOC106318038, LOC106333570, LOC106342967,
LOC106334689, LOC106344554, LOC106292502, LOC106315686, LOC106339448, LOC106317299, LOC106342977, LOC106341870, LOC106297299, LOC106341376, LOC106332813, LOC106323537, LOC106293218, LOC106301665, LOC106315326, LOC106294890, LOC106319388, LOC106305750, LOC106306687, LOC106300826, LOC106320836, LOC106299679, LOC106303804, LOC106338789, LOC106320604,
LOC106341598, LOC106340180, LOC106306362, LOC106345020, LOC106325694, LOC106338722, LOC106321872, LOC106342808, LOC106299009, LOC106328121, LOC106308052, LOC106297192, LOC106319404, LOC106300259, LOC106315922, LOC106306411, LOC106329375, LOC106337996, LOC106323562, LOC106295682, LOC106313808, LOC106318791, LOC106322442, LOC106319414, LOC106318048,
LOC106332269, LOC106325180, LOC106321640, LOC106295477, LOC106317582, LOC106319794, LOC106299011, LOC106304872, LOC106297195, LOC106302570, LOC106317013, LOC106312625, LOC106303957, LOC106315811, LOC106329810, LOC106325925, LOC106315704, LOC106327975, LOC106340018, LOC106308408, LOC106342376, LOC106321480, LOC106329844, LOC106303556, LOC106325171,
LOC106329228, LOC106313772, LOC106339570, LOC106343671, LOC106315287, LOC106294568, LOC106320015, LOC106331764, LOC106296752, LOC106339085, LOC106327262, LOC106327286, LOC106301983, LOC106330217, LOC106305850, TRNAM-CAU, LOC106296622, LOC106309439, LOC106322625, LOC106325645, LOC106321080, LOC106302347, LOC106310300, LOC106310109, LOC106344591,
LOC106320525, LOC106336189, LOC106302000, LOC106317869, LOC106311955, LOC106315801, LOC106309150, LOC106343156, LOC106311481, LOC106338478, LOC106316196, LOC106303861, LOC106316752, LOC106313724, LOC106312760, LOC106344227, LOC106299260, TRNAR-CCG, LOC106294588, LOC106333117, LOC106302965, LOC106295481, LOC106299951, LOC106331886, LOC106330019,
LOC106295167, LOC106311999, LOC106312601, LOC106331395, LOC106292748, LOC106302027, LOC106295612, LOC106324018, LOC106303571, LOC106300013, LOC106341415, LOC106296783, LOC106296473, LOC106330313, LOC106327643, LOC106295291, LOC106316842
